A KEGG organism pathway
Organism: Rhinopithecus bieti (black snub-nosed monkey) (Eukaryotes > Animals > Mammals > Primates)
Derived from the reference map by orthology, which does not show that the pathway is active here.

## Interactions and regulation (reference wiring, genes placed by orthology)
- Key: -> activation, -| inhibition, => induced expression, =| repressed expression, --- binding, -+- dissociation, ..> indirect effect, -/- lost interaction, ... state change.
- AMFR -> the complex of UBA52 group (UBA52, RPS27A, 108524569 [RP-L40e], 108529634 [RP-L40e], 108540530 [RP-L40e], 108539645 [UBB_C]) + MFN1 group (MFN1, MFN2, RHOT1, RHOT2, FKBP8, TOMM70) (ubiquitination)
- SMURF1/SMURF2 -> the complex of UBA52 group + MFN1 group (ubiquitination)
- TRAF2 -> the complex of UBA52 group + MFN1 group (ubiquitination)
- MARCHF5 -> the complex of UBA52 group + MFN1 group (ubiquitination)
- the complex of PINK1 + TOMM40L/TOMM40 + TOMM70 + TOMM20/TOMM20L + TOMM7 -> SIAH1/108517356 [SIAH1]; ARIH1; BECN2/BECN1
- the complex of PINK1 + TOMM40L/TOMM40 + TOMM70 + TOMM20/TOMM20L + TOMM7 -> PRKN (phosphorylation)
- ARIH1 -> the complex of UBA52 group + MFN1 group (ubiquitination)
- SIAH1/108517356 [SIAH1] -> the complex of UBA52 group + MFN1 group (ubiquitination)
- PRKN -> the complex of UBA52 group + MFN1 group (ubiquitination)
- PRKN -| MFN2
- MFN2 --- OPA1
- PINK1 -> BCL2L1 (phosphorylation)
- BCL2L1 -| PGAM5
- PGAM5 -| FUNDC1/108529105 [FUNDC1] (dephosphorylation)
- FUNDC1/108529105 [FUNDC1] --- GABARAP group (GABARAP, GABARAPL2, GABARAPL1, MAP1LC3C, MAP1LC3B, MAP1LC3A, 108517211 [GABARAP], 108545090 [GABARAP])
- HUWE1 -> the complex of UBA52 group + MFN1 group (ubiquitination)
- MUL1 -> the complex of UBA52 group + MFN1 group (ubiquitination)
- TBK1 -> SQSTM1; CALCOCO2; OPTN (phosphorylation)
- CALCOCO2 --- GABARAP group
- SQSTM1 --- GABARAP group
- OPTN --- GABARAP group
- USP8 -> PRKN
- USP15 -| MFN1 group
- MFN1 group --- TAX1BP1; SQSTM1; CALCOCO2; OPTN; NBR1
- TAX1BP1 --- GABARAP group
- NBR1 --- GABARAP group
- USP30 -| MFN1 group
- CSNK2A2/CSNK2A1/CSNK2B -| FUNDC1/108529105 [FUNDC1] (phosphorylation)
- SRC -| FUNDC1/108529105 [FUNDC1] (phosphorylation)
- ULK1 -> FUNDC1/108529105 [FUNDC1]; BNIP3; BNIP3L (phosphorylation)
- BNIP3L --- GABARAP group
- BNIP3 --- GABARAP group
- EIF2AK3 phosphorylates EIF2S1
- EIF2S1 -> ATF4
- ATF4 => PRKN
- HRAS group (HRAS, KRAS, NRAS, MRAS, RRAS, RRAS2) -> HIF1A (indirect effect)
- HIF1A => BNIP3; BNIP3L
- MAPK9/MAPK10/MAPK8 -> JUN (phosphorylation)
- E2F1 => BNIP3
- RELA =| BNIP3
- BCL2L13 --- GABARAP group
- FKBP8 --- GABARAP group
- MUL1 --- GABARAP group
- SAMM50 --- GABARAP group
- PHB2 --- GABARAP group
- NLRX1 --- GABARAP group
- MTX2 group (MTX2, MTX3, 108524874 [MTX], 108526836 [MTX]) --- GABARAP group
- FOXO3 -> CITED2
- CITED2 =| BNIP3L
- SP1 => BNIP3L
- TP53 => BNIP3L
- RABGEF1/108543837 [RABGEF1] -> RAB5A/RAB5B/RAB5C
- the complex of MON1A/MON1B + 108522687 [CCZ1] -> RAB7A/RAB7B
- PRKN -> MITF; TFEB; TFE3 (indirect effect)
- FIS1 -> TBC1D15/TBC1D17
- TBC1D15/TBC1D17 -> RAB7A/RAB7B

## Genes
- MAP1LC3C (108512512): microtubule-associated proteins 1A/1B light chain 3C [K10435]
- BECN2 (108512516): beclin-2 [K08334]
- CITED2 (108513296): cbp/p300-interacting transactivator 2 [K21361]
- SAMM50 (108514005): sorting and assembly machinery component 50 homolog [K07277]
- GABARAP (108514304): gamma-aminobutyric acid receptor-associated protein isoform X1 [K08341]
- TP53 (108514363): cellular tumor antigen p53 isoform X1 [K04451]
- PINK1 (108515300): serine/threonine-protein kinase PINK1, mitochondrial isoform X1 [K05688; EC 2.7.11.1]
- MUL1 (108515316): mitochondrial ubiquitin ligase activator of NFKB 1 isoform X1 [K15688; EC 2.3.2.27]
- RAB5B (108516054): ras-related protein Rab-5B [K07888]
- CALCOCO2 (108516482): calcium-binding and coiled-coil domain-containing protein 2 isoform X1 [K21348]
- 108517211: gamma-aminobutyric acid receptor-associated protein-like 3 [K08341]
- 108517356: E3 ubiquitin-protein ligase SIAH1-like [K04506; EC 2.3.2.27]
- MAPK9 (108517508): mitogen-activated protein kinase 9 isoform X1 [K04440; EC 2.7.11.24]
- RAB5C (108518346): ras-related protein Rab-5C [K07889]
- ATG9A (108518416): autophagy-related protein 9A [K17907]
- EIF2AK3 (108518882): LOW QUALITY PROTEIN: eukaryotic translation initiation factor 2-alpha kinase 3 [K08860; EC 2.7.11.1]
- FIS1 (108518935): mitochondrial fission 1 protein [K17969]
- RHOT2 (108519441): mitochondrial Rho GTPase 2 isoform X1 [K07871; EC 3.6.5.-]
- RPS27A (108519777): ubiquitin-40S ribosomal protein S27a [K02977]
- SRC (108519844): proto-oncogene tyrosine-protein kinase Src isoform X1 [K05704; EC 2.7.10.2]
- CSNK2B (108520243): casein kinase II subunit beta isoform X1 [K03115]
- ATF4 (108520463): cyclic AMP-dependent transcription factor ATF-4 [K04374]
- MAP1LC3B (108520768): microtubule-associated proteins 1A/1B light chain 3B [K10435]
- MAPK10 (108521141): mitogen-activated protein kinase 10 isoform X1 [K04440; EC 2.7.11.24]
- TOMM40L (108521188): mitochondrial import receptor subunit TOM40B [K11518]
- RAB5A (108521254): ras-related protein Rab-5A [K07887]
- SP1 (108521535): transcription factor Sp1 [K04684]
- TOMM20 (108522209): mitochondrial import receptor subunit TOM20 homolog [K17770]
- 108522687: vacuolar fusion protein CCZ1, animal type [K27045]
- SQSTM1 (108523366): sequestosome-1 [K14381]
- MITF (108523547): microphthalmia-associated transcription factor isoform X1 [K09455]
- SMURF1 (108523576): E3 ubiquitin-protein ligase SMURF1 [K04678; EC 2.3.2.26]
- KRAS (108523748): GTPase KRas isoform X1 [K07827]
- BCL2L1 (108524131): bcl-2-like protein 1 isoform X1 [K04570]
- VCP (108524470): transitional endoplasmic reticulum ATPase isoform X1 [K13525]
- 108524569: ubiquitin-large subunit ribosomal protein L40e [K02927]
- 108524874: LOW QUALITY PROTEIN: metaxin-1-like [K17776]
- TBC1D15 (108526679): TBC1 domain family member 15 isoform X1 [K20168]
- NBR1 (108526766): next to BRCA1 gene 1 protein [K17987]
- BECN1 (108526772): beclin-1 isoform X1 [K08334]
- 108526836: LOW QUALITY PROTEIN: metaxin-1-like [K17776]
- MON1A (108526974): vacuolar fusion protein MON1 homolog A isoform X1 [K20195]
- MTX2 (108527144): metaxin-2 [K17776]
- MON1B (108527406): LOW QUALITY PROTEIN: vacuolar fusion protein MON1 homolog B [K20195]
- SIAH1 (108527408): E3 ubiquitin-protein ligase SIAH1 isoform X1 [K04506; EC 2.3.2.27]
- GABARAPL2 (108527415): gamma-aminobutyric acid receptor-associated protein-like 2 [K08341]
- FUNDC1 (108527458): FUN14 domain-containing protein 1 [K17986]
- ULK1 (108527503): serine/threonine-protein kinase ULK1 isoform X1 [K21357; EC 2.7.11.1]
- PRKN (108527984): E3 ubiquitin-protein ligase parkin isoform X1 [K04556; EC 2.3.2.31]
- NRAS (108528122): GTPase NRas [K07828]
- NLRX1 (108528626): NLR family member X1 isoform X1 [K12653]
- MTX3 (108528907): metaxin-3 isoform X1 [K17776]
- 108529105: FUN14 domain-containing protein 1-like [K17986]
- TOMM7 (108529328): mitochondrial import receptor subunit TOM7 homolog [K17771]
- 108529634: ubiquitin-large subunit ribosomal protein L40e [K02927]
- TOMM20L (108529717): TOMM20-like protein 1 isoform X1 [K17770]
- TBK1 (108529966): LOW QUALITY PROTEIN: serine/threonine-protein kinase TBK1 [K05410; EC 2.7.11.10]
- OPA1 (108530499): dynamin-like 120 kDa protein, mitochondrial isoform X1 [K17079; EC 3.6.5.5]
- TOMM40 (108531118): mitochondrial import receptor subunit TOM40 homolog [K11518]
- OPTN (108531309): optineurin [K19946]
- ATG9B (108532526): autophagy-related protein 9B [K17907]
- MFN1 (108532919): LOW QUALITY PROTEIN: mitofusin-1 [K21356; EC 3.6.5.-]
- JUN (108532921): transcription factor AP-1 [K04448]
- E2F1 (108533038): LOW QUALITY PROTEIN: transcription factor E2F1 [K17454]
- TFEB (108533510): transcription factor EB isoform X1 [K15590]
- EIF2S1 (108533712): eukaryotic translation initiation factor 2 subunit 1 [K03237]
- MAP1LC3A (108533773): microtubule-associated proteins 1A/1B light chain 3A [K10435]
- FOXO3 (108533814): forkhead box protein O3 [K09408]
- AMFR (108533840): E3 ubiquitin-protein ligase AMFR isoform X1 [K10636; EC 2.3.2.36]
- CSNK2A2 (108533896): casein kinase II subunit alpha' isoform X1 [K03097; EC 2.7.11.1]
- FKBP8 (108534203): peptidyl-prolyl cis-trans isomerase FKBP8 isoform X1 [K09574; EC 5.2.1.8]
- UBA52 (108534205): ubiquitin-60S ribosomal protein L40 isoform X1 [K02927]
- USP30 (108534387): LOW QUALITY PROTEIN: ubiquitin carboxyl-terminal hydrolase 30 [K11851; EC 3.4.19.12]
- RAB7B (108535156): ras-related protein Rab-7b [K07898]
- TAX1BP1 (108535457): tax1-binding protein 1 [K21347]
- RRAS2 (108535524): ras-related protein R-Ras2 isoform X1 [K07830]
- TBC1D17 (108535809): TBC1 domain family member 17 isoform X1 [K19945]
- RRAS (108535827): ras-related protein R-Ras isoform X1 [K07829]
- SMURF2 (108536248): E3 ubiquitin-protein ligase SMURF2 [K04678; EC 2.3.2.26]
- RAB7A (108537507): ras-related protein Rab-7a [K07897; EC 3.6.5.2]
- BNIP3L (108537689): BCL2/adenovirus E1B 19 kDa protein-interacting protein 3-like isoform X1 [K15465]
- MAPK8 (108537794): mitogen-activated protein kinase 8 [K04440; EC 2.7.11.24]
- USP15 (108537915): LOW QUALITY PROTEIN: ubiquitin carboxyl-terminal hydrolase 15 [K21343; EC 3.4.19.12]
- MFN2 (108539352): mitofusin-2 isoform X1 [K06030; EC 3.6.5.-]
- TFE3 (108539574): transcription factor E3 isoform X1 [K09105]
- 108539645: LOW QUALITY PROTEIN: polyubiquitin-like [K08770]
- 108540530: ubiquitin-large subunit ribosomal protein L40e [K02927]
- RHOT1 (108541403): mitochondrial Rho GTPase 1 isoform X1 [K07870; EC 3.6.5.-]
- BCL2L13 (108541720): bcl-2-like protein 13 isoform X1 [K15485]
- PHB2 (108542027): prohibitin-2 [K17081]
- TOMM70 (108542075): mitochondrial import receptor subunit TOM70 [K17768]
- GABARAPL1 (108542138): gamma-aminobutyric acid receptor-associated protein-like 1 [K08341]
- TRAF2 (108542901): TNF receptor-associated factor 2 isoform X1 [K03173; EC 2.3.2.27]
- BNIP3 (108543388): BCL2/adenovirus E1B 19 kDa protein-interacting protein 3 [K15464]
- RELA (108543519): transcription factor p65 [K04735]
- HRAS (108543525): GTPase HRas isoform X1 [K02833]
- HUWE1 (108543716): E3 ubiquitin-protein ligase HUWE1 [K10592; EC 2.3.2.26]
- 108543837: Rab5 GDP/GTP exchange factor [K20131]
- RABGEF1 (108543840): LOW QUALITY PROTEIN: rab5 GDP/GTP exchange factor [K20131]
- MARCHF5 (108543890): E3 ubiquitin-protein ligase MARCH5 [K10660; EC 2.3.2.27]
- HIF1A (108544440): LOW QUALITY PROTEIN: hypoxia-inducible factor 1-alpha [K08268]
- PGAM5 (108544496): LOW QUALITY PROTEIN: serine/threonine-protein phosphatase PGAM5, mitochondrial [K15637; EC 3.1.3.16]
- CSNK2A1 (108544543): casein kinase II subunit alpha isoform X1 [K03097; EC 2.7.11.1]
- ARIH1 (108544583): E3 ubiquitin-protein ligase ARIH1 isoform X1 [K11968; EC 2.3.2.31]
- MRAS (108544611): ras-related protein M-Ras isoform X1 [K07831]
- USP8 (108544834): LOW QUALITY PROTEIN: ubiquitin carboxyl-terminal hydrolase 8 [K11839; EC 3.4.19.12]
- 108545090: gamma-aminobutyric acid receptor-associated protein [K08341]

## Compounds on the reference map, across all species
GDP; GTP

The pathway described above: Mitophagy - animal - Rhinopithecus bieti (black snub-nosed monkey)
KEGG pathway rbb04137
Class: Cellular Processes > Transport and catabolism

Mitochondria act as the energy powerhouse of the cell, and are essential for eukaryotic cells to grow and function normally. However, deleterious byproducts of oxidative phosphorylation process called reactive oxidative species (ROS) lead to mitochondrial dysfunction. If the damage is too excessive to be repaired, such mitochondria are selectively recognized and targeted for degradation by a specific mode of autophagy, termed mitophagy. The loss of the mitochondrial membrane potential can induce mitophagy, involving the kinase PINK1 and the E3 ligase Parkin. PINK1 serves as the sensor for the mitochondrial depolarization and recruits Parkin, followed by ubiquitin-dependent recruitment of mitophagy receptors. There are also several PINK1/Parkin-independent mitophagy pathways, in which a group of LIR-containing receptors are required in response to different stimuli. Mitophagy contributes to the maintenance of a healthy mitochondrial network and the prevention of programmed cell death.

## Related pathways
- Autophagy - animal; Apoptosis
